Organism: Allosaccharopolyspora coralli E2A, genome GCF_009664835.1 (Actinomycetota); 12 of 21 orthologous groups of one pathway present.

- TufA, Translation elongation factor EF-Tu, a GTPase (COG0050): GIY23_RS20240 (WP_154078106.1, 397 aa)
- Pth, Peptidyl-tRNA hydrolase (COG0193; EC 3.1.1.29): GIY23_RS03150 (WP_154075293.1, 193 aa)
  an N-acyl-L-alpha-aminoacyl-tRNA + H2O = an N-acyl-L-amino acid + a tRNA + H(+)
- PrfA, Protein chain release factor RF1 (COG0216): GIY23_RS18140 (WP_154078952.1, 357 aa)
- Efp, Translation elongation factor P (EF-P)/translation initiation factor 5A (eIF-5A) (COG0231): GIY23_RS09185 (WP_154076263.1, 187 aa)
- Tsf, Translation elongation factor EF-Ts (COG0264): GIY23_RS17200 (WP_154077602.1, 271 aa)
- InfC, Translation initiation factor IF-3 (COG0290): GIY23_RS14725 (WP_154077182.1, 179 aa)
- InfA, Translation initiation factor IF-1 (COG0361): GIY23_RS20100 (WP_154078082.1, 73 aa)
- FusA, Translation elongation factor EF-G, a GTPase (COG0480): GIY23_RS08920 (WP_154076215.1, 703 aa), GIY23_RS20245 (WP_154078107.1, 700 aa)
- InfB, Translation initiation factor IF-2, a GTPase (COG0532): GIY23_RS16780 (WP_154077527.1, 1007 aa)
- PrfB, Protein chain release factor PrfB (COG1186): GIY23_RS04815 (WP_154075552.1, 368 aa)
- eRF1, Peptide chain release factor 1 (eRF1) (COG1503): GIY23_RS09685 (WP_154076347.1, 222 aa)
- SelB, Selenocysteine-specific translation elongation factor SelB (COG3276): GIY23_RS13910 (WP_154077056.1, 599 aa)
Not found in this genome: SUI1 (COG0023), SUI2 (COG1093), GCD2 (COG1184), GCD7 (COG1601), TIF6 (COG1976), EFB1 (COG2092), PrfC (COG4108), TEF1 (COG5256), GCD11 (COG5257)

Pathway or system: Translation factors.
